Corynebacterium-Pseudopelargi (paromita98/RECONSTRUCTION-OF-GENOME-SCALE-METABOLIC-MODEL): UDP-N-acetylmuramoyl-pentapeptide biosynthesis I (meso-diaminopimelate containing)
Organism: Corynebacterium pseudopelargi
10 reactions and 7 genes.

- L-Glutamate <=> D-Glutamate in the cytosol. glutamate racemase (EC 5.1.1.3), encoded by NZ_CP033898_1_495547_496329.
- ATP + D-Glutamate + UDP-N-acetylmuramoyl-L-alanine => Phosphate + H+ + ADP + UDP-N-acetylmuramoyl-L-alanyl-D-glutamate in the cytosol. UDP-N-acetylmuramoyl-L-alanine:D-glutamate ligase(ADP-forming) (EC 6.3.2.9), encoded by NZ_CP033898_1_816685_817947.
- ATP + meso-2,6-Diaminopimelate + UDP-N-acetylmuramoyl-L-alanyl-D-glutamate => Phosphate + H+ + ADP + UDP-N-acetylmuramoyl-L-alanyl-D-gamma-glutamyl-meso-2-6-diaminopimelate in the cytosol. UDP-N-acetylmuramoyl-L-alanyl-D-glutamate:(L)-meso-2,6-diaminoheptanedioate gamma-ligase (ADP-forming) (EC 6.3.2.13), encoded by NZ_CP033898_1_812544_813944.
- ATP + Ala-Ala + UDP-N-acetylmuramoyl-L-alanyl-D-gamma-glutamyl-meso-2-6-diaminopimelate => Phosphate + H+ + ADP + UDP-N-acetylmuramoyl-L-alanyl-D-glutamyl-6-carboxy-L-lysyl-D-alanyl- D-alanine in the cytosol. UDP-N-acetylmuramoyl-L-alanyl-D-glutamyl-meso-2,6-diaminoheptanedioate:D-alanyl-D-alanine ligase(ADP-forming) (EC 6.3.2.10), no gene assigned.
- Phosphoenolpyruvate + UDP-N-acetylglucosamine => Phosphate + UDP-N-acetylglucosamine enolpyruvate in the cytosol. Phosphoenolpyruvate:UDP-N-acetyl-D-glucosamine 1-carboxyvinyl-transferase (EC 2.5.1.7), encoded by NZ_CP033898_1_446658_447908.
- H+ + NADH + UDP-N-acetylglucosamine enolpyruvate => NAD + UDP-MurNAc in the cytosol. UDP-N-acetylmuramate:NADP+ oxidoreductase (EC 1.3.1.98, 1.1.1.158), encoded by NZ_CP033898_1_2133426_2132281.
- ATP + L-Alanine + UDP-MurNAc => Phosphate + H+ + ADP + UDP-N-acetylmuramoyl-L-alanine in the cytosol. UDP-N-acetylmuramate:L-alanine ligase (ADP-forming) (EC 6.3.2.8), encoded by NZ_CP033898_1_820670_822088.
- H+ + NADPH + UDP-N-acetylglucosamine enolpyruvate => NADP + UDP-MurNAc in the cytosol. UDP-N-acetylmuramate:NADP+ oxidoreductase (EC 1.3.1.98, 1.1.1.158), encoded by NZ_CP033898_1_2133426_2132281.
- ATP + 2 D-Alanine => Phosphate + H+ + ADP + Ala-Ala in the cytosol. D-AlanineD-Alanine ligase (ADP-forming) (EC 6.3.2.4), encoded by NZ_CP033898_1_1361001_1359931.
- ATP + Ala-Ala + UDP-N-acetylmuramoyl-L-alanyl-D-glutamyl-L-lysine => Phosphate + H+ + ADP + UDP-N-acetylmuramoyl-L-alanyl-D-glutamyl-L-lysyl-D-alanyl-D-alanine in the cytosol. UDP-N-acetylmuramoyl-L-alanyl-D-glutamyl-L-lysine:alanyl-D-alanine ligase (ADP-forming) (EC 6.3.2.10), no gene assigned.